Organism: Rivihabitans pingtungensis. Proteins placed by automatic annotation (unreviewed entries).

Sub-pathway: 2-amino-4-hydroxy-6-hydroxymethyl-7,8-dihydropteridine diphosphate from 7,8-dihydroneopterin triphosphate
Step 3 of 4: dihydroneopterin aldolase (EC 4.1.2.25); 7,8-dihydroneopterin epimerase (EC 5.1.99.8). Genes: DFR34_12631 (A0A318KSP6)
  7,8-dihydroneopterin = 6-hydroxymethyl-7,8-dihydropterin + glycolaldehyde [RHEA:10540]
  7,8-dihydroneopterin = 7,8-dihydromonapterin [RHEA:45328]

Sub-pathway: 7,8-dihydrofolate from 2-amino-4-hydroxy-6-hydroxymethyl-7,8-dihydropteridine diphosphate and 4-aminobenzoate
Step 1 of 2: dihydropteroate synthase (EC 2.5.1.15). Genes: DFR34_10250 (A0A318KZT2)
  (7,8-dihydropterin-6-yl)methyl diphosphate + 4-aminobenzoate = 7,8-dihydropteroate + diphosphate [RHEA:19949]
Step 2 of 2: tetrahydrofolate synthase (EC 6.3.2.17); dihydrofolate synthase (EC 6.3.2.12). Genes: DFR34_12015 (A0A318KMM3)
  (6S)-5,6,7,8-tetrahydrofolyl-(gamma-L-Glu)(n) + L-glutamate + ATP = (6S)-5,6,7,8-tetrahydrofolyl-(gamma-L-Glu)(n+1) + ADP + phosphate + H(+) [RHEA:10580]
  7,8-dihydropteroate + L-glutamate + ATP = 7,8-dihydrofolate + ADP + phosphate + H(+) [RHEA:23584]
  10-formyltetrahydrofolyl-(gamma-L-Glu)(n) + L-glutamate + ATP = 10-formyltetrahydrofolyl-(gamma-L-Glu)(n+1) + ADP + phosphate + H(+) [RHEA:51904]
  (6R)-5,10-methylenetetrahydrofolyl-(gamma-L-Glu)(n) + L-glutamate + ATP = (6R)-5,10-methylenetetrahydrofolyl-(gamma-L-Glu)(n+1) + ADP + phosphate + H(+) [RHEA:51912]

Sub-pathway: 5,6,7,8-tetrahydrofolate from 7,8-dihydrofolate
Step 1 of 1: dihydrofolate reductase (EC 1.5.1.3). Genes: DFR34_104133 (A0A318KU50)
  (6S)-5,6,7,8-tetrahydrofolate + NADP(+) = 7,8-dihydrofolate + NADPH + H(+) [RHEA:15009]

Not placed at a step:
Other members. Genes: DFR34_11456 (A0A318KMM8)

Pathway: tetrahydrofolate biosynthesis (cofactor biosynthesis) in Rivihabitans pingtungensis.
